Organism: Lotus japonicus
Source: MapMan bin assignment (PLAZA 5.0)

HECT-type (13):
Lj1g0021401, Lj1g0024972, Lj1g0027642, Lj3g0017227, Lj4g0004870, Lj4g0006906, Lj4g0028234, Lj5g0017747, Lj6g0010938, Lj6g0013861, Lj6g0015945, Lj6g0028088, LjContig00408g0027979

U-Box (41):
Lj6g0019502, Lj1g0008454, Lj3g0014808, Lj5g0016510, Lj1g0013481, Lj4g0023837, Lj4g0017524, Lj4g0017059, Lj2g0028002, Lj2g0027311, Lj1g0026786, Lj2g0024014, Lj2g0013687, Lj3g0005426, Lj5g0025220, Lj1g0014903, Lj3g0012262, LjContig00141g0000073, Lj4g0011905, Lj3g0002590, Lj3g0002588, Lj6g0004738, Lj1g0001584, Lj1g0027254, Lj3g0027333,
Lj6g0027121, LjContig00141g0003027, Lj2g0000390, Lj5g0016407, Lj5g0017637, Lj3g0009101, Lj6g0009569, Lj5g0002941, Lj4g0021268, Lj4g0013096, Lj5g0021849, Lj5g0025498, Lj1g0009550, Lj3g0026059, Lj3g0003771, Lj1g0010870

RING-domain (202):
Lj3g0019268, Lj2g0027717, Lj3g0024181, Lj4g0004637, Lj4g0025211, Lj3g0011437, Lj6g0023449, LjContig00238g0019166, Lj2g0003141, Lj6g0018944, Lj1g0000378, Lj1g0012133, Lj1g0013526, Lj6g0011812, Lj1g0007862, Lj2g0004754, Lj1g0001889, Lj4g0012708, Lj4g0015174, LjContig00312_ERROPOS870357g0004889, Lj3g0006861, Lj3g0010868, Lj5g0028215, Lj5g0002007, Lj1g0027565,
LjContig00081g0005402, Lj1g0023047, Lj3g0014089, Lj1g0026707, Lj5g0012015, Lj3g0010243, Lj2g0019966, Lj5g0024489, Lj6g0016186, Lj2g0016854, Lj3g0023136, Lj2g0024015, Lj4g0024604, Lj3g0014100, Lj6g0019039, Lj1g0025831, Lj3g0000505, Lj3g0026922, Lj3g0022164, Lj1g0000139, Lj3g0017383, Lj6g0005782, Lj3g0009712, Lj6g0010674, Lj3g0008401,
Lj1g0006072, Lj2g0020831, Lj1g0023043, Lj4g0018950, Lj1g0003826, Lj1g0004250, Lj5g0005925, Lj5g0023219, Lj3g0015373, Lj5g0010146, Lj2g0017856, Lj4g0015019, Lj2g0023453, Lj1g0021911, Lj5g0027995, Lj5g0020039, Lj4g0005954, Lj2g0013030, Lj3g0006247, Lj5g0011968, Lj1g0016054, Lj3g0016217, Lj3g0010501, Lj4g0023917, Lj6g0017998,
Lj3g0023405, Lj2g0009585, Lj4g0024779, Lj2g0010702, Lj2g0016541, Lj5g0016641, Lj2g0018699, Lj4g0020023, Lj1g0006198, Lj1g0026591, Lj2g0002819, Lj1g0010414, Lj4g0004899, Lj5g0013772, Lj4g0003449, Lj4g0025837, Lj5g0002507, Lj5g0011221, Lj1g0009673, Lj5g0011695, Lj3g0007871, Lj1g0023581, Lj4g0021025, Lj1g0018114, Lj1g0000826,
Lj3g0008849, Lj1g0024615, Lj4g0015710, Lj1g0024321, Lj4g0022544, Lj1g0025513, Lj2g0007273, Lj4g0004360, Lj6g0009441, Lj3g0017215, Lj3g0024503, Lj4g0007698, Lj4g0014527, Lj1g0006144, Lj4g0011772, Lj1g0015882, Lj1g0026435, Lj1g0027469, LjContig00272g0027997, Lj4g0027226, Lj2g0017461, LjContig00238g0023436, Lj3g0012377, Lj1g0006913, Lj3g0009084,
Lj3g0000976, Lj6g0019054, Lj4g0015445, Lj3g0010057, LjContig00029g0005450, Lj4g0022768, Lj6g0021176, Lj6g0021547, Lj6g0024018, Lj3g0010603, Lj3g0001676, Lj4g0017899, Lj4g0025089, Lj4g0018276, Lj4g0001071, Lj3g0006599, Lj1g0017667, Lj4g0009456, Lj1g0019206, Lj6g0023281, Lj1g0004617, Lj3g0014756, Lj5g0002371, Lj1g0011084, Lj1g0016000,
Lj1g0007528, Lj5g0011958, Lj1g0014311, LjContig00564g0026287, Lj3g0023915, Lj1g0014519, Lj3g0011499, Lj2g0003886, Lj1g0014143, Lj6g0015163, Lj5g0026978, Lj6g0017544, Lj4g0005654, Lj6g0002125, Lj1g0012237, Lj3g0017280, Lj3g0019557, Lj6g0017493, Lj6g0017444, LjContig00081g0000855, Lj3g0011593, Lj1g0023595, LjContig00141g0016226, Lj4g0011492, Lj2g0018725,
LjContig00357g0025849, Lj1g0027911, Lj1g0006546, Lj5g0025979, Lj3g0007505, LjContig00408g0018124, Lj4g0020354, Lj4g0023628, Lj1g0003706, Lj2g0009004, Lj5g0015549, Lj3g0012658, Lj1g0017440, Lj2g0015558, Lj5g0007229, Lj6g0001087, Lj3g0025964, Lj5g0025665, Lj4g0005972, Lj3g0026969, Lj1g0026242, Lj6g0006886, Lj2g0010707, Lj1g0008634, Lj5g0021013,
Lj6g0015579, Lj5g0001099

RBR-type (22):
Lj2g0005503, Lj2g0014595, Lj3g0001003, Lj3g0001518, Lj3g0002762, Lj3g0004152, Lj3g0011460, Lj3g0014302, Lj3g0016538, Lj3g0018439, Lj3g0021675, Lj3g0028094, Lj4g0013845, Lj5g0010678, Lj6g0000628, Lj6g0009413, Lj6g0014315, Lj6g0015838, Lj6g0018182, Lj6g0022216, Lj6g0026576, Lj6g0026739

MapMan bin: Protein homeostasis > ubiquitin-proteasome system > ubiquitin-fold protein conjugation > ubiquitin conjugation (ubiquitylation) > ubiquitin-ligase E3 activities
Identifier: 19.2.2.1.4
Parent bin: Protein homeostasis > ubiquitin-proteasome system > ubiquitin-fold protein conjugation > ubiquitin conjugation (ubiquitylation)
Child terms with annotated genes: Protein homeostasis > ubiquitin-proteasome system > ubiquitin-fold protein conjugation > ubiquitin conjugation (ubiquitylation) > ubiquitin-ligase E3 activities > HECT-type E3 ligase activities (13); Protein homeostasis > ubiquitin-proteasome system > ubiquitin-fold protein conjugation > ubiquitin conjugation (ubiquitylation) > ubiquitin-ligase E3 activities > U-Box E3 ligase activities (41); Protein homeostasis > ubiquitin-proteasome system > ubiquitin-fold protein conjugation > ubiquitin conjugation (ubiquitylation) > ubiquitin-ligase E3 activities > RING-domain E3 ligase activities (202); Protein homeostasis > ubiquitin-proteasome system > ubiquitin-fold protein conjugation > ubiquitin conjugation (ubiquitylation) > ubiquitin-ligase E3 activities > RBR-type E3 ligase activities (22)
